Butanoate metabolism in Neobacillus bataviensis

Class: Lipid metabolism. Proteins placed by automatic annotation (unreviewed entries).

Other members. Genes: FB550_10923 (A0A561D5L8), FB550_107141 (A0A561D7V0)
